Organism: Rotaria sordida. Proteins placed by automatic annotation (unreviewed entries).

Sub-pathway: L-glutamate from L-proline
Step 2 of 2: L-glutamate gamma-semialdehyde dehydrogenase (EC 1.2.1.88). Genes: JXQ802_LOCUS11306 (A0A818NDR6), JXQ802_LOCUS11273 (A0A819A3F8)
  L-glutamate 5-semialdehyde + NAD(+) + H2O = L-glutamate + NADH + 2 H(+) [RHEA:30235]

Pathway: L-proline degradation into L-glutamate (amino-acid degradation) in Rotaria sordida.
